MapMan bin: External stimuli response > symbiont > arbuscule branching > transcription factor (RAD1)
Species: Solanum lycopersicum
Database: MapMan bin assignment (MapMan store resource 539)
Identifier: 26.10.2.3
Parent bin: External stimuli response > symbiont > arbuscule branching

Genes assigned to this bin (2):
- LOC101261388 (GRAS family protein RAM1-like)
- Solyc03g110950
